MapMan bin: Cell cycle organisation > mitosis and meiosis > sister chromatid separation > cohesin regulator complex > mitotic-specific Kleisin-type component SCC1
Species: Tarenaya hassleriana
Database: MapMan bin assignment (PLAZA 5.0)
Identifier: 13.3.4.1.3
Parent bin: Cell cycle organisation > mitosis and meiosis > sister chromatid separation > cohesin regulator complex

Genes assigned to this bin (5):
- THA.LOC104805335
- THA.LOC104820935
- THA.LOC104809869
- THA.LOC104827169
- THA.LOC104802428
